Tricarboxylic acid cycle in Sphingopyxis bauzanensis

Class: Carbohydrate metabolism. Proteins placed by automatic annotation (unreviewed entries).

Sub-pathway: isocitrate from oxaloacetate
Step 1 of 2: citrate synthase (unknown stereospecificity) (EC 2.3.3.16); citrate (Si)-synthase (EC 2.3.3.1). Genes: CDQ92_14430 (A0A246JSN7)
  oxaloacetate + acetyl-CoA + H2O = citrate + CoA + H(+) [RHEA:16845]
Step 2 of 2: aconitate hydratase (EC 4.2.1.3); 2-methylisocitrate dehydratase (EC 4.2.1.99). Genes: acnA (CDQ92_05215, A0A246K290)
  citrate = D-threo-isocitrate [RHEA:10336]
  (2S,3R)-3-hydroxybutane-1,2,3-tricarboxylate = 2-methyl-cis-aconitate + H2O [RHEA:17941]

Sub-pathway: succinate from succinyl-CoA (ligase route)
Step 1 of 1: succinate--CoA ligase (ADP-forming) (EC 6.2.1.5); succinate--CoA ligase (GDP-forming) (EC 6.2.1.4). Genes: sucD (CDQ92_20260, A0A246JJ06)
  succinate + ATP + CoA = succinyl-CoA + ADP + phosphate [RHEA:17661]
  GTP + succinate + CoA = succinyl-CoA + GDP + phosphate [RHEA:22120]
Step 1 of 1: succinate--CoA ligase (ADP-forming) (EC 6.2.1.5); succinate--CoA ligase (GDP-forming) (EC 6.2.1.4); malate--CoA ligase (EC 6.2.1.9). Genes: sucC (CDQ92_16700, A0A246JPN7)
  succinate + ATP + CoA = succinyl-CoA + ADP + phosphate [RHEA:17661]
  GTP + succinate + CoA = succinyl-CoA + GDP + phosphate [RHEA:22120]
  (S)-malate + ATP + CoA = (S)-malyl-CoA + ADP + phosphate [RHEA:26193]

Sub-pathway: fumarate from succinate (eukaryal route)
Step 1 of 1: succinate dehydrogenase (EC 1.3.5.1). Genes: CDQ92_20285 (A0A246JIQ6), CDQ92_16270 (A0A246JPP0)
  a quinone + succinate = fumarate + a quinol [RHEA:40523]

Sub-pathway: (S)-malate from fumarate
Step 1 of 1: fumarate hydratase (EC 4.2.1.2). Genes: fumC (CDQ92_05015, A0A246K2B2)
  (S)-malate = fumarate + H2O [RHEA:12460]

Not placed at a step:
Other members. Genes: sdhD (CDQ92_16275, A0A246JP67)
